CYP1B1
Organism: Homo sapiens
Modification: phosphorylation
Evidence: text mining, prediction, high-throughput screens or automatic expansion of pathway diagrams; not curated as such by hand; the effect may be indirect
Protein name: Cytochrome P450 1B1

Proteins and sites reported downstream:
1. GJA1: Ser368 [Sparser; PMID 30414946]
2. HSF1: Ser326 [Sparser; PMID 31614463]
3. WWOX: Tyr33 [Sparser; PMID 24520212]